Pantothenate and CoA biosynthesis - Vulcanimicrobium alpinum
KEGG pathway vab00770
Organism: Vulcanimicrobium alpinum (Prokaryotes > Bacteria > Vulcanimicrobiota > Vulcanimicrobium)
The steps and any description are KEGG's general ones. This genome's genes are matched to them by orthology.
Class: Metabolism > Metabolism of cofactors and vitamins

Coenzyme A biosynthesis, pantothenate => CoA (module M00120, complete in this genome):
Step 1: Pantothenate => D-4'-Phosphopantothenate. ATP + Pantothenate <=> ADP + D-4'-Phosphopantothenate (R03018, EC 2.7.1.33). Catalysed by type III pantothenate kinase: coaX (WPS_28920).
Step 2: D-4'-Phosphopantothenate => (R)-4'-Phosphopantothenoyl-L-cysteine. CTP + D-4'-Phosphopantothenate + L-Cysteine <=> CMP + Diphosphate + (R)-4'-Phosphopantothenoyl-L-cysteine (R04231, EC 6.3.2.5). Catalysed by phosphopantothenoylcysteine decarboxylase / phosphopantothenate---cysteine ligase: WPS_28930.
Step 3: (R)-4'-Phosphopantothenoyl-L-cysteine => Pantetheine 4'-phosphate. (R)-4'-Phosphopantothenoyl-L-cysteine <=> Pantetheine 4'-phosphate + CO2 (R03269, EC 4.1.1.36). Catalysed by phosphopantothenoylcysteine decarboxylase / phosphopantothenate---cysteine ligase: WPS_28930.
Step 4: Pantetheine 4'-phosphate <=> Dephospho-CoA. ATP + Pantetheine 4'-phosphate <=> Diphosphate + Dephospho-CoA (R03035, EC 2.7.7.3). Catalysed by pantetheine-phosphate adenylyltransferase: coaD (WPS_15020).
Step 5: Dephospho-CoA => CoA. ATP + Dephospho-CoA <=> ADP + CoA (R00130, EC 2.7.1.24). Catalysed by dephospho-CoA kinase: coaE (WPS_32680).

Pyrimidine degradation, uracil => beta-alanine, thymine => 3-aminoisobutanoate (module M00046, complete in this genome):
Step 1: Uracil <=> 5,6-Dihydrouracil. 5,6-Dihydrouracil + NAD+ <=> Uracil + NADH + H+ (R00977, EC 1.3.1.1). Catalysed by dihydropyrimidine dehydrogenase (NAD+) subunit PreT: WPS_04420; dihydropyrimidine dehydrogenase (NAD+) subunit PreA: WPS_04410.
Step 2: 5,6-Dihydrouracil => 3-Ureidopropionate. 5,6-Dihydrouracil + H2O <=> 3-Ureidopropionate (R02269, EC 3.5.2.2). Catalysed by dihydropyrimidinase: hyuA (WPS_04400).
Step 3: 3-Ureidopropionate => beta-Alanine. 3-Ureidopropionate + H2O <=> beta-Alanine + CO2 + Ammonia (R00905, EC 3.5.1.6). Catalysed by beta-ureidopropionase: WPS_04390.
Step 4: New starting compound: Thymine => (R)-5,6-Dihydrothymine. (R)-5,6-Dihydrothymine + NAD+ <=> Thymine + NADH + H+ (R11026, EC 1.3.1.1). Catalysed by dihydropyrimidine dehydrogenase (NAD+) subunit PreT: WPS_04420; dihydropyrimidine dehydrogenase (NAD+) subunit PreA: WPS_04410.
Step 5: (R)-5,6-Dihydrothymine => (R)-3-Ureidoisobutyrate. (R)-5,6-Dihydrothymine + H2O <=> (R)-3-Ureidoisobutyrate (R03055, EC 3.5.2.2). Catalysed by dihydropyrimidinase: hyuA.
Step 6: (R)-3-Ureidoisobutyrate => (R)-3-Amino-2-methylpropanoate. (R)-3-Ureidoisobutyrate + H2O <=> (R)-3-Amino-2-methylpropanoate + CO2 + Ammonia (R04666, EC 3.5.1.6). Catalysed by beta-ureidopropionase: WPS_04390.

Pantothenate biosynthesis, valine/L-aspartate => pantothenate (module M00119, partly present):
Step 1: L-Valine <=> 3-Methyl-2-oxobutanoic acid. L-Valine + 2-Oxoglutarate <=> 3-Methyl-2-oxobutanoic acid + L-Glutamate (R01214, EC 2.6.1.42). Catalysed by branched-chain amino acid aminotransferase: WPS_01450, WPS_26520.
Step 2: 3-Methyl-2-oxobutanoic acid => 2-Dehydropantoate. 5,10-Methylenetetrahydrofolate + 3-Methyl-2-oxobutanoic acid + H2O <=> Tetrahydrofolate + 2-Dehydropantoate (R01226, EC 2.1.2.11). Catalysed by 3-methyl-2-oxobutanoate hydroxymethyltransferase: panB (WPS_25260).
Step 3: 2-Dehydropantoate <=> (R)-Pantoate. (R)-Pantoate + NADP+ <=> 2-Dehydropantoate + NADPH + H+ (R02472, EC 1.1.1.169). Catalysed by 2-dehydropantoate 2-reductase: WPS_05520, WPS_11990, WPS_17400, WPS_18720, WPS_25250, WPS_33100.
Step 4: New starting compound: L-Aspartate => beta-Alanine. Reaction R00489. No gene is listed for this step.
Step 5: (R)-Pantoate + beta-Alanine => Pantothenate. ATP + (R)-Pantoate + beta-Alanine <=> AMP + Diphosphate + Pantothenate (R02473, EC 6.3.2.1). Catalysed by pantoate--beta-alanine ligase: panC1 (WPS_28940).

Further reactions:
  3-Aminopropanal => beta-Alanine. 3-Aminopropanal + NAD+ + H2O <=> beta-Alanine + NADH + H+ (R00904, EC 1.2.1.3). Catalysed by aldehyde dehydrogenase (NAD+): WPS_16860.
  CoA + Apo-[acyl-carrier protein] => Acyl-carrier protein + Adenosine 3',5'-bisphosphate. CoA + Apo-[acyl-carrier protein] <=> Adenosine 3',5'-bisphosphate + Acyl-carrier protein (R01625, EC 2.7.8.7). Catalysed by holo-[acyl-carrier protein] synthase: acpS (WPS_30680).
  Pyruvate => (S)-2-Acetolactate. (S)-2-Acetolactate + CO2 <=> 2 Pyruvate (R00226, EC 2.2.1.6). Catalysed by acetolactate synthase I/II/III large subunit: WPS_19060, ilvG (WPS_30050).
  (S)-2-Acetolactate => (R)-2,3-Dihydroxy-3-methylbutanoate. (R)-2,3-Dihydroxy-3-methylbutanoate + NADP+ <=> (S)-2-Acetolactate + NADPH + H+ (R04439, EC 1.1.1.86). Catalysed by ketol-acid reductoisomerase: ilvC (WPS_30040).
  (R)-2,3-Dihydroxy-3-methylbutanoate => 3-Methyl-2-oxobutanoic acid. (R)-2,3-Dihydroxy-3-methylbutanoate <=> 3-Methyl-2-oxobutanoic acid + H2O (R04441, EC 4.2.1.9). Catalysed by dihydroxy-acid dehydratase: ilvD_1 (WPS_20170).
  Pantetheine => Pantetheine 4'-phosphate. ATP + Pantetheine <=> ADP + Pantetheine 4'-phosphate (R02971, EC 2.7.1.33). Catalysed by type III pantothenate kinase: coaX.
  N-((R)-Pantothenoyl)-L-cysteine => (R)-4'-Phosphopantothenoyl-L-cysteine. ATP + N-((R)-Pantothenoyl)-L-cysteine <=> ADP + (R)-4'-Phosphopantothenoyl-L-cysteine (R04391, EC 2.7.1.33). Catalysed by type III pantothenate kinase: coaX.

Modules complete in this genome:
  Pyrimidine degradation, uracil => beta-alanine, thymine => 3-aminoisobutanoate (M00046)
  Coenzyme A biosynthesis, pantothenate => CoA (M00120)
